Gut microbiome atlas model msp_0813: Pyrimidine metabolism
Organism: unclassified Muribaculaceae (metagenomic species pangenome msp_0813)
47 reactions.
The model file names no subsystems; reactions are grouped by the subsystem or pathway that their identifiers have in BiGG, VMH, KEGG or MetaCyc, so a group may be only a fragment of its pathway.

reaction | equation | compartment | EC | gene rule | PMID
rxn00107 | ATP + 2'-Deoxy-5-hydroxymethylcytidine-5'-diphosphate <=> ADP + 2'-Deoxy-5-hydroxymethylcytidine-5'-triphosphate | cytosol | 2.7.4.6 | - | -
rxn00117: ATP:nucleoside-diphosphate phosphatransferase | ATP + UDP <=> ADP + UTP | cytosol | 2.7.4.6 | - | -
rxn00368: UTP:cytidine 5'-phosphotransferase | UTP + Cytidine => UDP + CMP | cytosol | 2.7.1.48 | - | -
rxn00410: UTP:ammonia ligase(ADP-forming) | ATP + NH3 + UTP <=> ADP + Phosphate + CTP + 2 H+ | cytosol | 6.3.4.2 | - | -
rxn00409: ATP:nucleoside-diphosphate phosphatransferase | ATP + CDP <=> ADP + CTP | cytosol | 2.7.4.6 | - | -
rxn00412: UTP:ammonia ligase(ADP-forming) | H2O + ATP + L-Glutamine + UTP => ADP + Phosphate + L-Glutamate + CTP + 2 H+ | cytosol | 6.3.4.2 | - | -
rxn00712: UTP:uridine 5'-phosphotransferase | UTP + Uridine => UDP + UMP | cytosol | 2.7.1.48 | - | -
rxn00119: ATP:nucleoside-phosphate phosphotransferase | ATP + UMP <=> ADP + UDP | cytosol | 2.7.4.4, 2.7.4.14, 2.7.4.22, 2.7.4.- | - | -
rxn00708: Uridine 5'-monophosphate phosphohydrolase | H2O + UMP => Phosphate + H+ + Uridine | cytosol | 3.1.3.5, 3.1.3.5 | - | -
rxn00709: ATP:uridine 5'-phosphotransferase | ATP + Uridine => ADP + UMP | cytosol | 2.7.1.48 | - | -
rxn00710: Orotidine-5'-phosphate carboxy-lyase | H+ + Orotidylic acid <=> CO2 + UMP | cytosol | 4.1.1.23 | - | -
rxn00713: GTP:uridine 5'-phosphotransferase | GTP + Uridine => GDP + UMP | cytosol | 2.7.1.48 | - | -
rxn00715: ITP:uridine 5'-phosphotransferase | ITP + Uridine => IDP + UMP | cytosol | 2.7.1.48 | - | -
rxn01366: Uridine:orthophosphate ribosyltransferase | Phosphate + H+ + Uridine <=> Uracil + Ribose 1-phosphate | cytosol | 2.4.2.2, 2.4.2.3 | - | -
rxn00711: UMP:pyrophosphate phosphoribosyltransferase | Uracil + PRPP => PPi + UMP | cytosol | 2.4.2.9 | - | -
rxn01799: deoxyuridine:orthophosphate 2-deoxy-D-ribosyltransferase | Phosphate + H+ + Deoxyuridine <=> Uracil + deoxyribose-1-phosphate | cytosol | 2.4.2.1, 2.4.2.4, 2.4.2.23, 2.4.2.2 | - | -
rxn01370: dGTP:uridine 5'-phosphotransferase | dGTP + Uridine => UMP + dGDP | cytosol | 2.7.1.48 | - | -
rxn01679: dUTP:uridine 5'-phosphotransferase | Uridine + dUTP => UMP + dUDP | cytosol | 2.7.1.48 | - | -
rxn01678: ATP:nucleoside-diphosphate phosphatransferase | ATP + dUDP <=> ADP + dUTP | cytosol | 2.7.4.6 | - | -
rxn01519: dUTP nucleotidohydrolase | H2O + dUTP => PPi + dUMP | cytosol | 3.6.1.19, 3.6.1.23 | - | -
rxn01521: 5'-nucleotidase (dUMP) | H2O + dUMP => Phosphate + H+ + Deoxyuridine | cytosol | 3.1.3.5, 3.1.3.5 | - | -
rxn01518: ATP:deoxyuridine 5'-phosphotransferase | ATP + Deoxyuridine => ADP + dUMP | cytosol | 2.7.1.21 | - | -
rxn01706: dUTP:cytidine 5'-phosphotransferase | dUTP + Cytidine => CMP + dUDP | cytosol | 2.7.1.48 | - | -
rxn05236: Ribonucleotide reductase: UTP | UTP + trdrd => H2O + dUTP + trdox | cytosol | 1.17.4.2 | - | -
rxn00362: Cytidine-5'-monophosphate phosphoribo(deoxyribo)hydrolase | H2O + CMP <=> ribose-5-phosphate + Cytosine | cytosol | 3.2.2.10 | - | -
rxn00363: Cytidine-5'-monophosphate phosphohydrolase | H2O + CMP => Phosphate + H+ + Cytidine | cytosol | 3.1.3.5, 3.1.3.5 | - | -
rxn00365: ATP:cytidine 5'-phosphotransferase | ATP + Cytidine => ADP + CMP | cytosol | 2.7.1.48 | - | -
rxn00369: GTP:cytidine 5'-phosphotransferase | GTP + Cytidine => GDP + CMP | cytosol | 2.7.1.48 | - | -
rxn00707: ITP:cytidine 5'-phosphotransferase | ITP + Cytidine => CMP + IDP | cytosol | 2.7.1.48 | - | -
rxn01368: Cytidine aminohydrolase | H2O + H+ + Cytidine => NH3 + Uridine | cytosol | 3.5.4.5 | - | -
rxn01510: dGTP:cytidine 5'-phosphotransferase | dGTP + Cytidine => CMP + dGDP | cytosol | 2.7.1.48 | - | -
rxn00364: ATP:CMP phosphotransferase | ATP + CMP <=> ADP + CDP | cytosol | 2.7.4.14 | - | -
rxn00414: Carbon-dioxide:L-glutamine amido-ligase (ADP-forming, | H2O + 2 ATP + L-Glutamine + H2CO3 => 2 ADP + Phosphate + L-Glutamate + H+ + Carbamoylphosphate | cytosol | 6.3.5.5 | - | -
rxn01018: Carbamoyl-phosphate:L-aspartate carbamoyltransferase | L-Aspartate + Carbamoylphosphate => Phosphate + 2 H+ + N-Carbamoyl-L-aspartate | cytosol | 2.1.3.2 | - | -
rxn01465: (S)-Dihydroorotate amidohydrolase | H2O + S-Dihydroorotate <=> H+ + N-Carbamoyl-L-aspartate | cytosol | 3.5.2.3 | - | -
rxn00654: N-Carbamoyl-beta-alanine amidohydrolase | H2O + 2 H+ + 3-Ureidopropanoate => CO2 + NH3 + beta-Alanine | cytosol | 3.5.1.6 | - | -
rxn01361: (S)-Dihydroorotate:(acceptor) oxidoreductase | NADH + H+ + Orotate => NAD + S-Dihydroorotate | cytosol | 1.3.1.14, 1.3.99.11, 1.3.3.2 | - | -
rxn01362: Orotidine-5'-phosphate:pyrophosphate phosphoribosyltransferase | PRPP + Orotate => PPi + Orotidylic acid | cytosol | 2.4.2.10 | - | -
rxn01513: ATP:dTMP phosphotransferase | ATP + dTMP <=> ADP + dTDP | cytosol | 2.7.4.12, 2.7.4.9 | - | -
rxn01800: Deoxycytidine aminohydrolase | H2O + H+ + Deoxycytidine => NH3 + Deoxyuridine | cytosol | 3.5.4.14, 3.5.4.5 | - | -
rxn02522: 2',3'-Cyclic UMP 3'-nucleotidohydrolase | H2O + 2',3'-Cyclic UMP => 3'-UMP | cytosol | 3.1.4.16 | - | -
rxn01367: Uridine 3'-monophosphate phosphohydrolase | H2O + 3'-UMP => Phosphate + H+ + Uridine | cytosol | 3.1.3.6 | - | -
rxn02762: 2',3'-Cyclic CMP 3'-nucleotidohydrolase | H2O + 2',3'-Cyclic CMP => 3'-CMP | cytosol | 3.1.4.16 | - | -
rxn01704: Cytidine 3'-phosphate phosphohydrolase | H2O + 3'-CMP => Phosphate + H+ + Cytidine | cytosol | 3.1.3.6 | - | -
rxn03188: 3-Ureidoisobutyrate amidohydrolase | H2O + 2 H+ + 3-Ureidoisobutyrate => CO2 + NH3 + 3-Aminoisobutanoate | cytosol | 3.5.1.6 | - | -
rxn05289: TRDR | NADP + trdrd => NADPH + H+ + trdox | cytosol | 1.6.4.5, 1.8.1.9 | - | -
rxn06075: 2'-Deoxyuridine 5'-diphosphate:oxidized-thioredoxin | UDP + trdrd => H2O + dUDP + trdox | cytosol | 1.17.4.1 | - | -